Sec pathway in Pseudocitrobacter corydidari

Genome GCF_021172065.1 (Gammaproteobacteria); 7 of 9 orthologous groups present.

- SecA, Preprotein translocase subunit SecA (COG0653): G163CM_RS14020 (WP_231825379.1, 901 aa)
- SecB, Preprotein translocase subunit SecB (COG1952): G163CM_RS18625 (WP_041686358.1, 155 aa)
- SecG, Protein translocase subunit SecG (COG1314): G163CM_RS20730 (WP_015962861.1, 109 aa)
- SecY, Preprotein translocase subunit SecY (COG0201): G163CM_RS20050 (WP_015962746.1, 443 aa)
- Srp, Signal recognition particle GTPase Srp/Ffh (COG0541): G163CM_RS00280 (WP_015963357.1, 453 aa)
- FtsY, Signal recognition particle GTPase FtsY (COG0552): G163CM_RS19330 (WP_231826005.1, 518 aa)
- YidC, Membrane protein insertase Oxa1/YidC/SpoIIIJ (COG0706): G163CM_RS17780 (WP_231825810.1, 547 aa)
Not found in this genome: SecE (COG0690), Oxa1 (COG1422)
